Protein ubiquitination in Hylia prasina

Class: Protein modification. Proteins placed by automatic annotation (unreviewed entries).

Member: small monomeric GTPase (EC 3.6.5.2). Genes: Rab40c (HYLPRA_R07459, A0A7K5WYY0)
  GTP + H2O = GDP + phosphate + H(+) [RHEA:19669]
Other members. Genes: Tulp4 (HYLPRA_R13709, A0A7K5VV50), Asb2 (HYLPRA_R03321, A0A7K5VVP9), Tiparp (HYLPRA_R09522, A0A7K5VWV1), Rnf182_0 (HYLPRA_R08369, A0A7K5VYP1), Mib2 (HYLPRA_R10885, A0A7K5VZE9), Dtx1 (HYLPRA_R07269, A0A7K5W071), Spsb1 (HYLPRA_R07939, A0A7K5W0H8), Uba6 (HYLPRA_R04519, A0A7K5W0J3), Siah1 (HYLPRA_R13352, A0A7K5W1S9), Rnf182_1 (HYLPRA_R12009, A0A7K5W1W4), Socs4 (HYLPRA_R09573, A0A7K5W1Y5), Rnf43 (HYLPRA_R07918, A0A7K5W2I3), Smurf1 (HYLPRA_R00119, A0A7K5W2T0), Dtx2 (HYLPRA_R03210, A0A7K5W2Y7), Nedd4 (HYLPRA_R11637, A0A7K5W365), Nedd4l (HYLPRA_R14334, A0A7K5W3I9), Hectd1 (HYLPRA_R06244, A0A7K5W446), Dtx4 (HYLPRA_R10773, A0A7K5W495), March11 (HYLPRA_R11093, A0A7K5W4P1), Fbxo31 (HYLPRA_R05452, A0A7K5W4P6), Itch (HYLPRA_R13945, A0A7K5W4U3), Dtx3l_0 (HYLPRA_R13150, A0A7K5W593), Ubr2 (HYLPRA_R11389, A0A7K5W630), Cbl (HYLPRA_R05112, A0A7K5W6E3), Prkn (HYLPRA_R14728, A0A7K5W7Z3), Anapc2 (HYLPRA_R06111, A0A7K5W8F5), Asb1 (HYLPRA_R11304, A0A7K5W8G9), Dcaf13 (HYLPRA_R03367, A0A7K5W923), Klhl3 (HYLPRA_R13038, A0A7K5W988), Asb7 (HYLPRA_R10912, A0A7K5W9G8), Cblb (HYLPRA_R04306, A0A7K5W9J5), Ubr1 (HYLPRA_R11527, A0A7K5WA70), Rnf20_0 (HYLPRA_R02801, A0A7K5WA90), Rnf146 (HYLPRA_R07876, A0A7K5WAF5), Rnf138 (HYLPRA_R10904, A0A7K5WAT2), Asb3 (HYLPRA_R05735, A0A7K5WBC7), Cul1 (HYLPRA_R02691, A0A7K5WBR5), Sh3rf3 (HYLPRA_R12735, A0A7K5WCI0), Traf6 (HYLPRA_R07954, A0A7K5WCW3), Ube4a (HYLPRA_R00474, A0A7K5WCX2), Cul4a (HYLPRA_R08161, A0A7K5WCY8), Mylip (HYLPRA_R05609, A0A7K5WD70), Klhl25 (HYLPRA_R01952, A0A7K5WD80), Ubac1 (HYLPRA_R09640, A0A7K5WDH6), Znrf3 (HYLPRA_R14068, A0A7K5WEH2), Asb12 (HYLPRA_R02458, A0A7K5WEX9), Klhl21 (HYLPRA_R10481, A0A7K5WFD9), Fbxo25 (HYLPRA_R14018, A0A7K5WFU7), Mkrn1_1 (HYLPRA_R09529, A0A7K5WFZ7), Asb4 (HYLPRA_R08675, A0A7K5WG32), Socs6 (HYLPRA_R02567, A0A7K5WGD1), Uhrf1 (HYLPRA_R13934, A0A7K5WGH1), Rnf114 (HYLPRA_R07136, A0A7K5WH73), Anapc16 (HYLPRA_R07835, A0A7K5WHT4), Rnf20_1 (HYLPRA_R05862, A0A7K5WI54), Socs3 (HYLPRA_R13742, A0A7K5WI62), Asb10 (HYLPRA_R04917, A0A7K5WJ23), Socs2 (HYLPRA_R06437, A0A7K5WJU0), Asb5 (HYLPRA_R01960, A0A7K5WJW7), Dtx3l_1 (HYLPRA_R04063, A0A7K5WK59), Fbxo45 (HYLPRA_R01501, A0A7K5WKE9), Cish (HYLPRA_R07204, A0A7K5WKJ2), Socs1_0 (HYLPRA_R11688, A0A7K5WKM4), Sh3rf1 (HYLPRA_R02326, A0A7K5WKW9), Spsb4 (HYLPRA_R07641, A0A7K5WL65), Cbll1 (HYLPRA_R10587, A0A7K5WL86), Rnf2 (HYLPRA_R00329, A0A7K5WL88), Socs5 (HYLPRA_R03571, A0A7K5WLR7), Rnf166 (HYLPRA_R10692, A0A7K5WM85), March4 (HYLPRA_R00681, A0A7K5WMD9), Klhl36 (HYLPRA_R06597, A0A7K5WMZ0), Siah3 (HYLPRA_R14109, A0A7K5WPA4), Ddb1 (HYLPRA_R05384, A0A7K5WPM2), Rad18 (HYLPRA_R03725, A0A7K5WPZ9), Prpf19 (HYLPRA_R05382, A0A7K5WQN5), Asb6 (HYLPRA_R08528, A0A7K5WQT8), Klhl22 (HYLPRA_R13097, A0A7K5WSC4), Fbxo32 (HYLPRA_R13631, A0A7K5WSF2), Rnf152 (HYLPRA_R10086, A0A7K5WSP7), Fbxo43 (HYLPRA_R10961, A0A7K5WST3), Mib1 (HYLPRA_R06174, A0A7K5WTG6), Rnf185 (HYLPRA_R13083, A0A7K5WTJ1), Klhl15 (HYLPRA_R04209, A0A7K5WTL8), Asb14 (HYLPRA_R07947, A0A7K5WU27), Siah2 (HYLPRA_R10497, A0A7K5WVD8), Wsb2 (HYLPRA_R14281, A0A7K5WVK4), Wsb1 (HYLPRA_R04927, A0A7K5WW00), Kctd21 (HYLPRA_R12259, A0A7K5WW71), Ltn1_0 (HYLPRA_R04052, A0A7K5WW85), Asb8 (HYLPRA_R14158, A0A7K5WWX7), Spsb3 (HYLPRA_R07467, A0A7K5WXE1), Trip12 (HYLPRA_R00277, A0A7K5WXF4), Cul3 (HYLPRA_R00279, A0A7K5WXV9), Neurl2 (HYLPRA_R09690, A0A7K5WZB9), Ube4b (HYLPRA_R10569, A0A7K5WZC9), Ltn1_1 (HYLPRA_R04053, A0A7K5WZD8), Fbxo5 (HYLPRA_R02355, A0A7K5WZG7)
